Organism: Diploscapter pachys. Proteins placed by automatic annotation (unreviewed entries).

Other members. Genes: WR25_13376 (A0A2A2J2V8), WR25_11439 (A0A2A2K7E2), WR25_18573 (A0A2A2K8H6), WR25_21997 (A0A2A2L9E9)

Pathway: protein sumoylation (protein modification) in Diploscapter pachys.
